L-valine biosynthesis in Phytophthora nicotianae P1569

Class: Amino-acid biosynthesis. Proteins placed by automatic annotation (unreviewed entries).

Sub-pathway: L-valine from pyruvate
Step 1 of 4: acetolactate synthase (EC 2.2.1.6). Genes: F443_19426 (V9E6U4)
  2 pyruvate + H(+) = (2S)-2-acetolactate + CO2 [RHEA:25249]
Step 2 of 4: ketol-acid reductoisomerase (NADP(+)) (EC 1.1.1.86); ketol-acid reductoisomerase [NAD(P)(+)] (EC 1.1.1.383). Genes: F443_15225 (V9EM65)
  (2R)-2,3-dihydroxy-3-methylbutanoate + NADP(+) = (2S)-2-acetolactate + NADPH + H(+) [RHEA:22068]
  (2R,3R)-2,3-dihydroxy-3-methylpentanoate + NADP(+) = (S)-2-ethyl-2-hydroxy-3-oxobutanoate + NADPH + H(+) [RHEA:13493]

Not placed at a step:
Other members. Genes: F443_14104 (V9EMT7)
